One subsystem of phaeogem Chordaria linearis, a genome-scale metabolic model of Chordaria linearis: 4 reactions and 7 genes.

- 2-amino-3-carboxymuconate-6-semialdehyde => quinolinate + H2O + H+ in the cytosol. rxn02989, no gene assigned.
- 5-phospho-α-D-ribose 1-diphosphate + quinolinate + 2 H+ => β-nicotinate D-ribonucleotide + diphosphate + CO2 in the cytosol. Nicotinate-nucleotide:pyrophosphate phosphoribosyltransferase, encoded by (C_linearis_contig25_6310_1) or (C_linearis_contig9_16535_1) or (C_linearis_contig97_17112_1).
- β-nicotinate D-ribonucleotide + ATP + H+ => nicotinate adenine dinucleotide + diphosphate in the cytosol. ATP:nicotinamide-nucleotide adenylyltransferase, encoded by (C_linearis_contig1_112_1) or (C_linearis_contig23_5840_1) or (C_linearis_contig3_7515_1).
- ATP + nicotinate adenine dinucleotide + L-glutamine + H2O => H+ + L-glutamate + AMP + diphosphate + NAD+ in the cytosol. Deamido-NAD+:L-glutamine amido-ligase (AMP-forming), encoded by C_linearis_contig42_10468_1.

Genes: C_linearis_contig42_10468_1, C_linearis_contig1_112_1, C_linearis_contig23_5840_1, C_linearis_contig3_7515_1, C_linearis_contig25_6310_1, C_linearis_contig9_16535_1, C_linearis_contig97_17112_1

Subsystem: NAD biosynthesis from 2-amino-3-carboxymuconate semialdehyde